# Pyruvate metabolism - Microbulbifer sp. THAF38
KEGG pathway mict00620
Organism: Microbulbifer sp. THAF38 (Prokaryotes > Bacteria > other Gammaproteobacteria > Microbulbifer)
Derived from the reference map by orthology, which does not show that the pathway is active here.
Class: Metabolism > Carbohydrate metabolism

[Pyruvate oxidation, pyruvate => acetyl-CoA (module M00307, complete in this genome)]
1. Pyruvate + Thiamin diphosphate => 2-(alpha-Hydroxyethyl)thiamine diphosphate. Pyruvate + Thiamin diphosphate <=> 2-(alpha-Hydroxyethyl)thiamine diphosphate + CO2 (R00014, EC 1.2.4.1). Catalysed by pyruvate dehydrogenase E1 component: aceE (FIU95_03755).
2. 2-(alpha-Hydroxyethyl)thiamine diphosphate + Enzyme N6-(lipoyl)lysine <=> [Dihydrolipoyllysine-residue acetyltransferase] S-acetyldihydrolipoyllysine + Thiamin diphosphate (R03270, EC 1.2.4.1). Catalysed by pyruvate dehydrogenase E1 component: aceE.
3. [Dihydrolipoyllysine-residue acetyltransferase] S-acetyldihydrolipoyllysine <=> Acetyl-CoA + Enzyme N6-(dihydrolipoyl)lysine. Acetyl-CoA + Enzyme N6-(dihydrolipoyl)lysine <=> CoA + [Dihydrolipoyllysine-residue acetyltransferase] S-acetyldihydrolipoyllysine (R02569, EC 2.3.1.12). Catalysed by pyruvate dehydrogenase E2 component (dihydrolipoyllysine-residue acetyltransferase): aceF (FIU95_03760).
  Alternative to steps 1-3: Pyruvate => Acetyl-CoA. Pyruvate + CoA + NAD+ <=> Acetyl-CoA + CO2 + NADH + H+ (R00209, EC 1.2.1.104). Catalysed by pyruvate dehydrogenase E1 component: aceE; dihydrolipoyl dehydrogenase: lpd (FIU95_15260); pyruvate dehydrogenase E2 component (dihydrolipoyllysine-residue acetyltransferase): aceF.
4. Enzyme N6-(dihydrolipoyl)lysine <=> Enzyme N6-(lipoyl)lysine. Enzyme N6-(dihydrolipoyl)lysine + NAD+ <=> Enzyme N6-(lipoyl)lysine + NADH + H+ (R07618, EC 1.8.1.4). Catalysed by dihydrolipoyl dehydrogenase: lpd.

[Phosphate acetyltransferase-acetate kinase pathway, acetyl-CoA => acetate (module M00579, complete in this genome)]
1. Acetyl-CoA <=> Acetyl phosphate. Acetyl-CoA + Orthophosphate <=> CoA + Acetyl phosphate (R00230, EC 2.3.1.8). Catalysed by phosphate acetyltransferase: pta (FIU95_09195).
2. Acetyl phosphate <=> Acetate. ATP + Acetate <=> ADP + Acetyl phosphate (R00315, EC 2.7.2.1). Catalysed by acetate kinase: ackA (FIU95_09200).

[CAM (Crassulacean acid metabolism), dark (module M00168, complete in this genome)]
1. Phosphoenolpyruvate + CO2 => Oxaloacetate. Orthophosphate + Oxaloacetate <=> H2O + Phosphoenolpyruvate + CO2 (R00345, EC 4.1.1.31). Catalysed by phosphoenolpyruvate carboxylase: ppc (FIU95_01665).
2. Oxaloacetate <=> (S)-Malate. (S)-Malate + NAD+ <=> Oxaloacetate + NADH + H+ (R00342, EC 1.1.1.37). Catalysed by malate dehydrogenase: mdh (FIU95_09085).

[Further reactions]
  (S)-Malate <=> Pyruvate + CO2. (S)-Malate + NADP+ <=> Pyruvate + CO2 + NADPH + H+ (R00216, EC 1.1.1.40). Catalysed by malate dehydrogenase (oxaloacetate-decarboxylating)(NADP+): maeB (FIU95_20475), maeA2 (FIU95_20590).
  Pyruvate <=> Phosphoenolpyruvate. ATP + Pyruvate + H2O <=> AMP + Phosphoenolpyruvate + Orthophosphate (R00199, EC 2.7.9.2). Catalysed by pyruvate, water dikinase: ppsA (FIU95_09165).
  Phosphoenolpyruvate => Pyruvate. ATP + Pyruvate <=> ADP + Phosphoenolpyruvate (R00200, EC 2.7.1.40). Catalysed by pyruvate kinase: pykA1 (FIU95_16150), pykA2 (FIU95_20070).
  Acetate <=> Acetyl adenylate. ATP + Acetate <=> Diphosphate + Acetyl adenylate (R00316, EC 6.2.1.1). Catalysed by acetyl-CoA synthetase: acsA1 (FIU95_01485).
  Acetyl adenylate <=> Acetyl-CoA. Acetyl adenylate + CoA <=> AMP + Acetyl-CoA (R00236, EC 6.2.1.1). Catalysed by acetyl-CoA synthetase: acsA1.
  Acetyl-CoA => Acetoacetyl-CoA. 2 Acetyl-CoA <=> CoA + Acetoacetyl-CoA (R00238, EC 2.3.1.9). Catalysed by acetyl-CoA C-acetyltransferase: fadA1 (FIU95_09600), thlA (FIU95_15640), fadA3 (FIU95_19260).
  Acetyl-CoA => (S)-Malate. (S)-Malate + CoA <=> Acetyl-CoA + H2O + Glyoxylate (R00472, EC 2.3.3.9). Catalysed by malate synthase: glcB (FIU95_09215).
  (S)-Malate <=> Pyruvate. (S)-Malate + NAD+ <=> Pyruvate + CO2 + NADH + H+ (R00214, EC 1.1.1.38). Catalysed by malate dehydrogenase (oxaloacetate-decarboxylating): maeA1 (FIU95_11885).
  Pyruvate => Acetate. Pyruvate + Ubiquinone + H2O <=> Acetate + Ubiquinol + CO2 (R03145, EC 1.2.5.1). Catalysed by pyruvate dehydrogenase (quinone): poxB (FIU95_08245).
  Acetyl-CoA => Malonyl-CoA. ATP + Acetyl-CoA + HCO3- <=> ADP + Orthophosphate + Malonyl-CoA (R00742, EC 6.4.1.2). Catalysed by acetyl-CoA carboxylase, biotin carboxylase subunit: accC (FIU95_02095); acetyl-CoA carboxylase carboxyl transferase subunit alpha: accA3 (FIU95_14935); acetyl-CoA carboxylase carboxyl transferase subunit beta: accD (FIU95_14570); acetyl-CoA carboxylase biotin carboxyl carrier protein: accB (FIU95_02100).
  Acetyl-CoA => alpha-Isopropylmalate. alpha-Isopropylmalate + CoA <=> Acetyl-CoA + 3-Methyl-2-oxobutanoic acid + H2O (R01213, EC 2.3.3.13). Catalysed by 2-isopropylmalate synthase: leuA (FIU95_03165).
  Oxaloacetate <=> Phosphoenolpyruvate. ATP + Oxaloacetate <=> ADP + Phosphoenolpyruvate + CO2 (R00341, EC 4.1.1.49). Catalysed by phosphoenolpyruvate carboxykinase (ATP): pckA (FIU95_19825).
  Phosphoenolpyruvate => Pyruvate. Nucleoside triphosphate + Pyruvate <=> NDP + Phosphoenolpyruvate (R02320, EC 2.7.1.40). Catalysed by pyruvate kinase: pykA1, pykA2.
  Oxaloacetate => Pyruvate. Oxaloacetate + 2 Sodium cation <=> Pyruvate + CO2 + 2 Sodium cation (R12212, EC 7.2.4.2). Catalysed by oxaloacetate decarboxylase (Na+ extruding) subunit alpha: FIU95_14080; oxaloacetate decarboxylase (Na+ extruding) subunit gamma: FIU95_14085; carboxybiotin decarboxylase: oadB (FIU95_14075).
  (S)-Malate <=> Fumarate. (S)-Malate <=> Fumarate + H2O (R01082, EC 4.2.1.2). Catalysed by fumarate hydratase, class I: fumB (FIU95_05770); fumarate hydratase, class II: fumC (FIU95_13230).
  Ethanol <=> Acetaldehyde. Ethanol + NADP+ <=> Acetaldehyde + NADPH + H+ (R00746, EC 1.1.1.2). Catalysed by alcohol/geraniol dehydrogenase (NADP+): ahr (FIU95_07485).
  Acetaldehyde <=> Acetate. Acetaldehyde + NAD+ + H2O <=> Acetate + NADH + H+ (R00710, EC 1.2.1.3). Catalysed by aldehyde dehydrogenase (NAD+): alkH (FIU95_05440), ald2 (FIU95_14300).
  Ethanol <=> Acetaldehyde. Ethanol + NAD+ <=> Acetaldehyde + NADH + H+ (R00754, EC 1.1.1.1). Catalysed by S-(hydroxymethyl)glutathione dehydrogenase / alcohol dehydrogenase: frmA (FIU95_17590).
  (R)-S-Lactoylglutathione => (R)-Lactate. (R)-S-Lactoylglutathione + H2O <=> Glutathione + (R)-Lactate (R01736, EC 3.1.2.6). Catalysed by hydroxyacylglutathione hydrolase: gloB3 (FIU95_12995), FIU95_18380.
  (R)-S-Lactoylglutathione <=> Methylglyoxal. (R)-S-Lactoylglutathione <=> Glutathione + Methylglyoxal (R02530, EC 4.4.1.5). Catalysed by lactoylglutathione lyase: gloA (FIU95_07020).

[Other genes on the map]
  FIU95_19475: Ureidoglycolate lyase [K29029; EC 5.3.2.2]

[Modules complete in this genome]
  Phosphate acetyltransferase-acetate kinase pathway, acetyl-CoA => acetate (M00579)
  CAM (Crassulacean acid metabolism), dark (M00168)
  Pyruvate oxidation, pyruvate => acetyl-CoA (M00307)
